Organism: Actinomadura madurae. Proteins placed by automatic annotation (unreviewed entries).

Member: 6-carboxytetrahydropterin synthase (EC 4.1.2.50). Genes: SAMN04489713_102222 (A0A1I4ZIT7)
  7,8-dihydroneopterin 3'-triphosphate + H2O = 6-carboxy-5,6,7,8-tetrahydropterin + triphosphate + acetaldehyde + 2 H(+) [RHEA:27966]

Pathway: 7-cyano-7-deazaguanine biosynthesis (purine metabolism) in Actinomadura madurae.
